Organism: Flavobacterium psychrolimnae. Proteins placed by automatic annotation (unreviewed entries).

Other members. Genes: DR980_08870 (A0A366B229)

Pathway: purine nucleoside salvage (purine metabolism) in Flavobacterium psychrolimnae.
